Flagellar assembly - Polaromonas naphthalenivorans
KEGG pathway pna02040
Organism: Polaromonas naphthalenivorans (Prokaryotes > Bacteria > Betaproteobacteria > Polaromonas)
Derived from the reference map by orthology, which does not show that the pathway is active here.
Class: Cellular Processes > Cell motility

Genes:
- Pnap_1604: RNA polymerase, sigma 70 subunit, RpoD [K03086]
- Pnap_3710: RNA polymerase, sigma 54 subunit, RpoN/SigL [K03092]
